One subsystem of KBase model GCF_000009725.1, a genome-scale metabolic model of Synechocystis sp. PCC 6803: 18 reactions and 23 genes.
The model file names no subsystems; reactions are grouped by the subsystem or pathway that their identifiers have in BiGG, VMH, KEGG or MetaCyc, so a group may be only a fragment of its pathway.

1. ATP:pyruvate 2-O-phosphotransferase, EC 2.7.1.40
   ATP + Pyruvate <=> ADP + Phosphoenolpyruvate + H+  (cytosol)
   Genes: SGL_RS07035 and SGL_RS15640
   KEGG R00200

2. 2-phospho-D-glycerate hydro-lyase (phosphoenolpyruvate-forming), EC 4.2.1.11
   2-Phospho-D-glycerate <=> H2O + Phosphoenolpyruvate  (cytosol)
   Genes: SGL_RS17675
   KEGG R00658

3. glycogen synthase (ADPGlc), EC 2.4.1.21
   ADPglucose + glycogen(n-1) <=> ADP + Glycogen  (cytosol)
   Genes: SGL_RS02105 and SGL_RS12525

4. ATP:beta-D-glucose 6-phosphotransferase, EC 2.7.1.1, 2.7.1.2
   ATP + beta-D-Glucose <=> ADP + H+ + beta-D-Glucose 6-phosphate  (cytosol)
   Genes: SGL_RS12595 and SGL_RS15590
   KEGG R01600

5. beta-D-Glucose 6-phosphate ketol-isomerase, EC 5.3.1.9
   beta-D-Glucose 6-phosphate <=> D-fructose-6-phosphate  (cytosol)
   Genes: SGL_RS10125
   KEGG R03321

6. alpha-D-Glucose 6-phosphate ketol-isomerase, EC 5.1.3.15, 5.3.1.9
   D-glucose-6-phosphate <=> beta-D-Glucose 6-phosphate  (cytosol)
   Genes: SGL_RS10125
   KEGG R02739

7. 2-Phospho-D-glycerate 2,3-phosphomutase, EC 5.4.2.1, 5.4.2.11, 5.4.2.12
   2-Phospho-D-glycerate <=> 3-Phosphoglycerate  (cytosol)
   Genes: SGL_RS02245 or SGL_RS12450
   KEGG R01518

8. ATP:3-phospho-D-glycerate 1-phosphotransferase, EC 2.7.2.3
   ATP + 3-Phosphoglycerate <=> ADP + 1,3-Bisphospho-D-glycerate  (cytosol)
   Genes: SGL_RS11980
   KEGG R01512

9. D-Glyceraldehyde-3-phosphate:NAD+ oxidoreductase(phosphorylating), EC 1.2.1.12, 1.2.1.59
   NAD + Phosphate + Glyceraldehyde3-phosphate <=> NADH + H+ + 1,3-Bisphospho-D-glycerate  (cytosol)
   Genes: SGL_RS07215
   KEGG R01061

10. D-Glyceraldehyde-3-phosphate:NADP+ oxidoreductase(phosphorylating), EC 1.2.1.13, 1.2.1.59
   NADPH + H+ + 1,3-Bisphospho-D-glycerate => NADP + Phosphate + Glyceraldehyde3-phosphate  (cytosol)
   Genes: SGL_RS17045
   KEGG R01063

11. D-glyceraldehyde-3-phosphate aldose-ketose-isomerase, EC 5.3.1.1
   Glyceraldehyde3-phosphate <=> Glycerone-phosphate  (cytosol)
   Genes: SGL_RS13180
   KEGG R01015

12. Ethanol:NAD+ oxidoreductase, EC 1.1.1.1, 1.1.1.71
   NAD + Ethanol <=> NADH + H+ + Acetaldehyde  (cytosol)
   Genes: SGL_RS18190
   KEGG R00754

13. Acetaldehyde:NAD+ oxidoreductase, EC 1.2.1.3, 1.2.1.5
   H2O + NAD + Acetaldehyde => NADH + Acetate + 2 H+  (cytosol)
   Genes: SGL_RS15360
   KEGG R00710

14. Acetate:CoA ligase (AMP-forming), EC 6.2.1.1
   ATP + CoA + Acetate <=> PPi + AMP + Acetyl-CoA + H+  (cytosol)
   Genes: SGL_RS15030
   KEGG R00235

15. acetyl-CoA:enzyme N6-(dihydrolipoyl)lysine S-acetyltransferase, EC 2.3.1.12
   Acetyl-CoA + Dihydrolipoamide <=> CoA + S-Acetyldihydrolipoamide  (cytosol)
   Genes: SGL_RS12465
   KEGG R02569

16. 2-(alpha-Hydroxyethyl)thiamine diphosphate:lipoamide, EC 1.2.4.1
   Lipoamide + 2-Hydroxyethyl-ThPP <=> TPP + S-Acetyldihydrolipoamide  (cytosol)
   Genes: SGL_RS12345 and SGL_RS06345
   KEGG R03270

17. pyruvate:thiamin diphosphate acetaldehydetransferase (decarboxylating), EC 1.2.4.1, 2.2.1.6, 4.1.1.1
   Pyruvate + TPP + H+ => CO2 + 2-Hydroxyethyl-ThPP  (cytosol)
   Genes: (SGL_RS13860 and SGL_RS09105) or (SGL_RS12345 and SGL_RS06345)
   KEGG R00014

18. alpha-D-Glucose 1-phosphate 1,6-phosphomutase, EC 5.4.2.2, 5.4.2.5
   Glucose-1-phosphate <=> D-glucose-6-phosphate  (cytosol)
   Genes: SGL_RS17740
   KEGG R08639

Subsystem: Glycolysis / Gluconeogenesis